Glycolysis in Tenacibaculum gallaicum

Class: Carbohydrate degradation. Proteins placed by automatic annotation (unreviewed entries).

Sub-pathway: D-glyceraldehyde 3-phosphate and glycerone phosphate from D-glucose
Step 2 of 4: glucose-6-phosphate isomerase (EC 5.3.1.9). Genes: pgi (C7448_101502, A0A3E0ID07)
  alpha-D-glucose 6-phosphate = beta-D-fructose 6-phosphate [RHEA:11816]
Step 3 of 4: 6-phosphofructokinase (EC 2.7.1.11). Genes: pfkA (C7448_10370, A0A3E0I0U4)
  beta-D-fructose 6-phosphate + ATP = beta-D-fructose 1,6-bisphosphate + ADP + H(+) [RHEA:16109]
Step 4 of 4: fructose-bisphosphate aldolase (EC 4.1.2.13). Genes: C7448_101859 (A0A3E0IDU2)
  beta-D-fructose 1,6-bisphosphate = D-glyceraldehyde 3-phosphate + dihydroxyacetone phosphate [RHEA:14729]

Sub-pathway: D-glyceraldehyde 3-phosphate from glycerone phosphate
Step 1 of 1: triose-phosphate isomerase (EC 5.3.1.1). Genes: tpiA (C7448_102184, A0A3E0I7R8)
  D-glyceraldehyde 3-phosphate = dihydroxyacetone phosphate [RHEA:18585]

Sub-pathway: pyruvate from D-glyceraldehyde 3-phosphate
Step 2 of 5: phosphoglycerate kinase (EC 2.7.2.3). Genes: pgk (C7448_101511, A0A3E0ICU6)
  (2R)-3-phosphoglycerate + ATP = (2R)-3-phospho-glyceroyl phosphate + ADP [RHEA:14801]
Step 3 of 5: phosphoglycerate mutase (2,3-diphosphoglycerate-dependent) (EC 5.4.2.11); phosphoglycerate mutase (2,3-diphosphoglycerate-independent) (EC 5.4.2.12). Genes: gpmI (C7448_101744, A0A3E0IDI2)
  (2R)-2-phosphoglycerate = (2R)-3-phosphoglycerate [RHEA:15901]
Step 4 of 5: phosphopyruvate hydratase (EC 4.2.1.11). Genes: eno (C7448_102329, A0A3E0I7S0)
  (2R)-2-phosphoglycerate = phosphoenolpyruvate + H2O [RHEA:10164]
Step 5 of 5: pyruvate kinase (EC 2.7.1.40). Genes: C7448_101114 (A0A3E0IBH0)
  pyruvate + ATP = phosphoenolpyruvate + ADP + H(+) [RHEA:18157]
